Organism: Triticum dicoccoides
Source: MapMan bin assignment (PLAZA 5.0)

Genes assigned to this bin (4):
LOC119269701, LOC119277716, LOC119281016, LOC119345611

MapMan bin: Carbohydrate metabolism > sucrose metabolism > biosynthesis > cytosolic fructose-1,6-bisphosphatase
Identifier: 3.1.2.3
Parent bin: Carbohydrate metabolism > sucrose metabolism > biosynthesis
